A KEGG organism pathway
Organism: Anguilla rostrata (American eel) (Eukaryotes > Animals > Fishes > other Teleostei)
Derived from the reference map by orthology, which does not show that the pathway is active here.

[Reaction sequence 1]
1. Tetrahydrofolate <=> 5,10-Methylenetetrahydrofolate. 5,10-Methylenetetrahydrofolate + Glycine + H2O <=> Tetrahydrofolate + L-Serine (R00945, EC 2.1.2.1). Catalysed by glycine hydroxymethyltransferase: shmt2 (135237477), shmt1 (135243360).
2. 5,10-Methylenetetrahydrofolate <=> 5,10-Methenyltetrahydrofolate. 5,10-Methylenetetrahydrofolate + NADP+ <=> 5,10-Methenyltetrahydrofolate + NADPH (R01220, EC 1.5.1.5). Catalysed by methylenetetrahydrofolate dehydrogenase (NADP+) / methenyltetrahydrofolate cyclohydrolase / formyltetrahydrofolate synthetase: mthfd1b (135249967), 135257122.
3. 5,10-Methenyltetrahydrofolate <=> 10-Formyltetrahydrofolate. 5,10-Methenyltetrahydrofolate + H2O <=> 10-Formyltetrahydrofolate + H+ (R01655, EC 3.5.4.9). Catalysed by methylenetetrahydrofolate dehydrogenase (NADP+) / methenyltetrahydrofolate cyclohydrolase / formyltetrahydrofolate synthetase: mthfd1b, 135257122.
4. 10-Formyltetrahydrofolate <=> Tetrahydrofolate. Tetrahydrofolate + Formate + ATP <=> ADP + Orthophosphate + 10-Formyltetrahydrofolate (R00943, EC 6.3.4.3). Catalysed by methylenetetrahydrofolate dehydrogenase (NADP+) / methenyltetrahydrofolate cyclohydrolase / formyltetrahydrofolate synthetase: mthfd1b, 135257122; monofunctional C1-tetrahydrofolate synthase, mitochondrial: 135257613.

[Reaction sequence 2]
1. Choline => Betaine aldehyde. Choline + Acceptor <=> Betaine aldehyde + Reduced acceptor (R01025, EC 1.1.99.1). Catalysed by choline dehydrogenase: chdh (135234099).
2. Betaine aldehyde => Betaine. Betaine aldehyde + NAD+ + H2O <=> Betaine + NADH + 2 H+ (R02565, EC 1.2.1.8). Catalysed by aldehyde dehydrogenase family 7 member A1: aldh7a1 (135238952). Alternatively: Betaine aldehyde + NADP+ + H2O <=> Betaine + NADPH + 2 H+ (R02566, EC 1.2.1.8). Catalysed by aldehyde dehydrogenase family 7 member A1: aldh7a1.

[Reaction sequence 3]
1. Betaine => N,N-Dimethylglycine. Betaine + L-Homocysteine <=> N,N-Dimethylglycine + L-Methionine (R02821, EC 2.1.1.5). Catalysed by betaine-homocysteine S-methyltransferase: bhmt (135239251).
2. N,N-Dimethylglycine => Sarcosine. N,N-Dimethylglycine + Tetrahydrofolate + Electron-transferring flavoprotein <=> Sarcosine + 5,10-Methylenetetrahydrofolate + Reduced electron-transferring flavoprotein (R01565, EC 1.5.8.4). Catalysed by dimethylglycine dehydrogenase: dmgdh (135239248).
3. Sarcosine => Glycine. Sarcosine + Tetrahydrofolate + Electron-transferring flavoprotein <=> Glycine + 5,10-Methylenetetrahydrofolate + Reduced electron-transferring flavoprotein (R00611, EC 1.5.8.3). Catalysed by sarcosine dehydrogenase: sardh (135238911).

[Further reactions]
  L-Cystathionine => L-Cysteine. L-Cystathionine + H2O <=> L-Cysteine + Ammonia + 2-Oxobutanoate (R01001, EC 4.4.1.1). Catalysed by cystathionine gamma-lyase: 135253730.
  5-Methyltetrahydrofolate <=> Tetrahydrofolate. 5-Methyltetrahydrofolate + L-Homocysteine <=> Tetrahydrofolate + L-Methionine (R00946, EC 2.1.1.13). Catalysed by 5-methyltetrahydrofolate--homocysteine methyltransferase: mtr (135247267).
  Tetrahydrofolate <=> 5,10-Methylenetetrahydrofolate. [Protein]-S8-aminomethyldihydrolipoyllysine + Tetrahydrofolate <=> Dihydrolipoylprotein + 5,10-Methylenetetrahydrofolate + Ammonia (R04125, EC 2.1.2.10). Catalysed by glycine cleavage system T protein (aminomethyltransferase): amt (135234081).
  5,10-Methylenetetrahydrofolate => 5-Methyltetrahydrofolate. 5-Methyltetrahydrofolate + NADP+ <=> 5,10-Methylenetetrahydrofolate + NADPH + H+ (R01224, EC 1.5.1.53). Catalysed by methylenetetrahydrofolate reductase (NADPH): mthfr (135233870).
  5,10-Methylenetetrahydrofolate <=> Dihydrofolate. dUMP + 5,10-Methylenetetrahydrofolate <=> Dihydrofolate + dTMP (R02101, EC 2.1.1.45). Catalysed by thymidylate synthase: tyms (135253512).
  5,10-Methenyltetrahydrofolate => Folinic acid. Folinic acid <=> 5,10-Methenyltetrahydrofolate + H2O (R02300, EC 2.1.2.10). Catalysed by glycine cleavage system T protein (aminomethyltransferase): amt.
  Folinic acid => 5,10-Methenyltetrahydrofolate. ATP + Folinic acid + H+ <=> ADP + Orthophosphate + 5,10-Methenyltetrahydrofolate (R02301, EC 6.3.3.2). Catalysed by 5-formyltetrahydrofolate cyclo-ligase: mthfs (135255436).
  5,10-Methenyltetrahydrofolate <=> 5-Formiminotetrahydrofolate. 5-Formiminotetrahydrofolate + H+ <=> 5,10-Methenyltetrahydrofolate + Ammonia (R02302, EC 4.3.1.4). Catalysed by glutamate formiminotransferase / formiminotetrahydrofolate cyclodeaminase: ftcd (135250471).
  5-Formiminotetrahydrofolate <=> Tetrahydrofolate. 5-Formiminotetrahydrofolate + L-Glutamate <=> Tetrahydrofolate + N-Formimino-L-glutamate (R02287, EC 2.1.2.5). Catalysed by glutamate formiminotransferase / formiminotetrahydrofolate cyclodeaminase: ftcd.
  5,10-Methenyltetrahydrofolate => Tetrahydrofolate. 5'-Phosphoribosylglycinamide + 5,10-Methenyltetrahydrofolate + H2O <=> 5'-Phosphoribosyl-N-formylglycinamide + Tetrahydrofolate (R04326, EC 2.1.2.2). Catalysed by phosphoribosylamine--glycine ligase / phosphoribosylglycinamide formyltransferase / phosphoribosylformylglycinamidine cyclo-ligase: gart (135241440).
  Folinic acid => Tetrahydrofolate. Folinic acid + L-Glutamate <=> Tetrahydrofolate + N-Formyl-L-glutamate (R03189, EC 2.1.2.5). Catalysed by glutamate formiminotransferase / formiminotetrahydrofolate cyclodeaminase: ftcd.
  10-Formyltetrahydrofolate => Tetrahydrofolate. 10-Formyltetrahydrofolate + NADP+ + H2O <=> Tetrahydrofolate + CO2 + NADPH + H+ (R00941, EC 1.5.1.6). Catalysed by formyltetrahydrofolate dehydrogenase: aldh1l1 (135237578), aldh1l2 (135245815).
  10-Formyltetrahydrofolate <=> Tetrahydrofolate. 10-Formyltetrahydrofolate + 5'-Phosphoribosylglycinamide <=> Tetrahydrofolate + 5'-Phosphoribosyl-N-formylglycinamide (R04325, EC 2.1.2.2). Catalysed by phosphoribosylamine--glycine ligase / phosphoribosylglycinamide formyltransferase / phosphoribosylformylglycinamidine cyclo-ligase: gart.
  10-Formyltetrahydrofolate <=> Tetrahydrofolate. 10-Formyltetrahydrofolate + 1-(5'-Phosphoribosyl)-5-amino-4-imidazolecarboxamide <=> Tetrahydrofolate + 1-(5'-Phosphoribosyl)-5-formamido-4-imidazolecarboxamide (R04560, EC 2.1.2.3). Catalysed by phosphoribosylaminoimidazolecarboxamide formyltransferase / IMP cyclohydrolase: atic (135251719).
  Glycine + S-Adenosyl-L-methionine => Sarcosine + S-Adenosyl-L-homocysteine. S-Adenosyl-L-methionine + Glycine <=> S-Adenosyl-L-homocysteine + Sarcosine (R00367, EC 2.1.1.20). Catalysed by glycine N-methyltransferase: gnmt (135235798).
  L-Homocysteine => L-Methionine. S-Methyl-L-methionine + L-Homocysteine <=> 2 L-Methionine (R11063, EC 2.1.1.10). Catalysed by homocysteine S-methyltransferase: zgc:172121 (135240615).

[Other genes on the map]
  gldc (135233652): glycine cleavage system P protein (glycine dehydrogenase) [K00281; EC 1.4.4.2]
  135239389: glycine cleavage system P protein (glycine dehydrogenase) [K00281; EC 1.4.4.2]
  dldh (135258982): dihydrolipoyl dehydrogenase [K00382; EC 1.8.1.4]
  gcshb (135255674): glycine cleavage system H protein [K02437]

Name of this pathway: One carbon pool by folate - Anguilla rostrata (American eel)
KEGG pathway arot00670
Class: Metabolism > Metabolism of cofactors and vitamins

[Modules complete in this genome]
  C1-unit interconversion, eukaryotes (M00141)
  Betaine biosynthesis, choline => betaine (M00555)
  Glycine cleavage system (M00621)
  Betaine metabolism, animals, betaine => glycine (M00974)
